Organism: Trochodendron aralioides
Source: MapMan bin assignment (PLAZA 5.0)

Genes assigned to this bin (2):
- TAR371G0630
- TAR628G1107

MapMan bin: RNA processing > organelle machinery > RNA modification > C-to-U RNA editing > PPR-type RNA editing factor activities > RNA editing factor (MEF13)
Identifier: 16.11.3.3.4.11
Parent bin: RNA processing > organelle machinery > RNA modification > C-to-U RNA editing > PPR-type RNA editing factor activities
